Pathway: Selenocompound metabolism - Adelges cooleyi (spruce gall adelgid)
KEGG pathway acoo00450
Organism: Adelges cooleyi (spruce gall adelgid) (Eukaryotes > Animals > Insects > other Insecta)
The steps and any description are KEGG's general ones. This genome's genes are matched to them by orthology.
Class: Metabolism > Metabolism of other amino acids

Reactions
* Hydrogen selenide => Selenophosphoric acid. ATP + Hydrogen selenide + H2O <=> AMP + Selenophosphoric acid + Orthophosphate (R03595, EC 2.7.9.3). Catalysed by selenide, water dikinase: Sps1 (126838257).
* O-Phosphoseryl-tRNA(Sec) + Selenophosphoric acid => L-Selenocysteinyl-tRNA(Sec). O-Phosphoseryl-tRNA(Sec) + Selenophosphoric acid + H2O <=> L-Selenocysteinyl-tRNA(Sec) + 2 Orthophosphate (R08224, EC 2.9.1.2). Catalysed by O-phospho-L-seryl-tRNASec:L-selenocysteinyl-tRNA synthase: 126833329.
* Selenate => Adenylyl selenate. ATP + Selenate <=> Diphosphate + Adenylyl selenate (R04929, EC 2.7.7.4). Catalysed by 3'-phosphoadenosine 5'-phosphosulfate synthase: Papss (126841121).
* Se-Methyl-L-selenocysteine => Methaneselenol. Se-Methyl-L-selenocysteine + H2O <=> Pyruvate + Ammonia + Methaneselenol (R09366, EC 4.4.1.1, 4.4.1.13). Catalysed by kynurenine---oxoglutarate transaminase / cysteine-S-conjugate beta-lyase / glutamine---phenylpyruvate transaminase: Kyat (126844953), 126844954; cystathionine gamma-lyase: Cth (126836253), 126836254.
* Se-Methyl-L-selenocysteine => Methylselenopyruvate. Se-Methyl-L-selenocysteine + 4-Methylthio-2-oxobutanoic acid <=> Methylselenopyruvate + L-Methionine (R09373, EC 2.6.1.-). Catalysed by kynurenine---oxoglutarate transaminase / cysteine-S-conjugate beta-lyase / glutamine---phenylpyruvate transaminase: Kyat, 126844954.
* L-Selenocystathionine => Selenohomocysteine. L-Selenocystathionine + H2O <=> Selenohomocysteine + Ammonia + Pyruvate (R04941, EC 4.4.1.13). Catalysed by kynurenine---oxoglutarate transaminase / cysteine-S-conjugate beta-lyase / glutamine---phenylpyruvate transaminase: Kyat, 126844954.
* L-Selenomethionine => Methaneselenol. L-Selenomethionine + H2O <=> Methaneselenol + Ammonia + 2-Oxobutanoate (R04770, EC 4.4.1.1). Catalysed by cystathionine gamma-lyase: Cth, 126836254.
* L-Selenomethionine => Selenomethionyl-tRNA(Met). ATP + L-Selenomethionine + tRNA(Met) <=> AMP + Diphosphate + Selenomethionyl-tRNA(Met) (R04773, EC 6.1.1.10). Catalysed by methionyl-tRNA synthetase: MetRS (126835274), MetRS-m (126845901).
* Selenite => Hydrogen selenide. Hydrogen selenide + 3 NADP+ + 3 H2O <=> Selenite + 3 NADPH + 5 H+ (R03596, EC 1.8.1.9). Catalysed by thioredoxin reductase (NADPH): Trxr1 (126838875).
* Methylselenic acid => Methaneselenol. 2 NADPH + 2 H+ + Methylselenic acid <=> 2 NADP+ + 2 H2O + Methaneselenol (R09372, EC 1.8.1.9). Catalysed by thioredoxin reductase (NADPH): Trxr1.
